Organism: Chitinophaga niastensis. Proteins placed by automatic annotation (unreviewed entries).

Sub-pathway: 7,8-diaminononanoate from 8-amino-7-oxononanoate (SAM route)
Step 1 of 1: adenosylmethionine--8-amino-7-oxononanoate transaminase (EC 2.6.1.62). Genes: bioA (CLV51_103395, A0A2P8HJL6)
  (8S)-8-amino-7-oxononanoate + S-adenosyl-L-methionine = S-adenosyl-4-methylsulfanyl-2-oxobutanoate + (7R,8S)-7,8-diammoniononanoate [RHEA:16861]

Sub-pathway: biotin from 7,8-diaminononanoate
Step 1 of 2: dethiobiotin synthase (EC 6.3.3.3). Genes: bioD (CLV51_10793, A0A2P8HC82)
  (7R,8S)-7,8-diammoniononanoate + CO2 + ATP = (4R,5S)-dethiobiotin + ADP + phosphate + 3 H(+) [RHEA:15805]
  (7R,8S)-8-amino-7-(carboxyamino)nonanoate + ATP = (4R,5S)-dethiobiotin + ADP + phosphate + H(+) [RHEA:63684]
Step 2 of 2: biotin synthase (EC 2.8.1.6). Genes: bioB (CLV51_103562, A0A2P8HK49)
  (4R,5S)-dethiobiotin + (sulfur carrier)-SH + 2 reduced [2Fe-2S]-[ferredoxin] + 2 S-adenosyl-L-methionine = (sulfur carrier)-H + biotin + 2 5'-deoxyadenosine + 2 L-methionine + 2 oxidized [2Fe-2S]-[ferredoxin] [RHEA:22060]

Pathway: biotin biosynthesis (cofactor biosynthesis) in Chitinophaga niastensis.
